Pyridoxal 5'-phosphate salvage in Magnetospirillum aberrantis SpK

Class: Cofactor metabolism. Proteins placed by automatic annotation (unreviewed entries).

Sub-pathway: pyridoxal 5'-phosphate from pyridoxine 5'-phosphate
Step 1 of 1: pyridoxal 5'-phosphate synthase (EC 1.4.3.5). Genes: pdxH (G4223_05075, A0A7C9QT21)
  pyridoxine 5'-phosphate + O2 = pyridoxal 5'-phosphate + H2O2 [RHEA:15149]
  pyridoxamine 5'-phosphate + O2 + H2O = pyridoxal 5'-phosphate + H2O2 + NH4(+) [RHEA:15817]
